Organism: Lactococcus hircilactis. Proteins placed by automatic annotation (unreviewed entries).

Sub-pathway: (S)-dihydroorotate from bicarbonate
Step 1 of 3: carbamoyl-phosphate synthase (glutamine-hydrolyzing) (EC 6.3.5.5); glutaminase (EC 3.5.1.2). Genes: carA (GHI93_08905, A0A7X2D2G4)
  hydrogencarbonate + L-glutamine + 2 ATP + H2O = carbamoyl phosphate + L-glutamate + 2 ADP + phosphate + 2 H(+) [RHEA:18633]
  L-glutamine + H2O = L-glutamate + NH4(+) [RHEA:15889]
Step 1 of 3: carbamoyl-phosphate synthase (glutamine-hydrolyzing) (EC 6.3.5.5); carbamoyl-phosphate synthase (ammonia) (EC 6.3.4.16). Genes: carB (GHI93_02500, A0A7X1Z975)
  hydrogencarbonate + L-glutamine + 2 ATP + H2O = carbamoyl phosphate + L-glutamate + 2 ADP + phosphate + 2 H(+) [RHEA:18633]
  hydrogencarbonate + NH4(+) + 2 ATP = carbamoyl phosphate + 2 ADP + phosphate + 2 H(+) [RHEA:18029]
Step 2 of 3: aspartate carbamoyltransferase (EC 2.1.3.2). Genes: pyrB (GHI93_08900, A0A7X2D0L7)
  carbamoyl phosphate + L-aspartate = N-carbamoyl-L-aspartate + phosphate + H(+) [RHEA:20013]
Step 3 of 3: dihydroorotase (EC 3.5.2.3). Genes: pyrC (GHI93_04465, A0A7X1Z7H3)
  (S)-dihydroorotate + H2O = N-carbamoyl-L-aspartate + H(+) [RHEA:24296]

Sub-pathway: orotate from (S)-dihydroorotate (NAD(+) route)
Step 1 of 1: dihydroorotate dehydrogenase (NAD(+)) (EC 1.3.1.14). Genes: pyrD (GHI93_02465, A0A7X2D008)
  (S)-dihydroorotate + NAD(+) = orotate + NADH + H(+) [RHEA:13513]
  (S)-dihydroorotate + A = orotate + AH2 [RHEA:18073]

Sub-pathway: UMP from orotate
Step 1 of 2: orotate phosphoribosyltransferase (EC 2.4.2.10). Genes: pyrE (GHI93_04470, A0A7X1Z7H4)
  orotidine 5'-phosphate + diphosphate = orotate + 5-phospho-alpha-D-ribose 1-diphosphate [RHEA:10380]

Not placed at a step:
Other members. Genes: pyrK (GHI93_02470, A0A7X2CZQ4)

Pathway: UMP biosynthesis via de novo pathway (pyrimidine metabolism) in Lactococcus hircilactis.
